Organism: Rhizoctonia solani AG-1 IA. Proteins placed by automatic annotation (unreviewed entries).

Other members. Genes: AG1IA_06576 (L8WRM4), AG1IA_02830 (L8X205)

Pathway: oxidative phosphorylation (energy metabolism) in Rhizoctonia solani AG-1 IA.
